Pathway: Biotin metabolism - Gordonia terrae
KEGG pathway gta00780
Organism: Gordonia terrae (Prokaryotes > Bacteria > Actinomycetota > Gordonia)
Derived from the reference map by orthology, which does not show that the pathway is active here.
Class: Metabolism > Metabolism of cofactors and vitamins

Biotin (vitamin H or vitamin B7) is the essential cofactor of biotin-dependent carboxylases, such as pyruvate carboxylase and acetyl-CoA carboxylase. Mammals cannot synthesize biotin, while in bacteria, fungi, and plants it is synthesized from pimelate thioester through different pathways. In E. coli and many organisms, pimelate thioester is derived from malonyl-ACP. The pathway starts with the methylation to malonyl-ACP methyl ester, followed by the fatty acid chain elongation cycle to form pimeloyl-ACP methyl ester, which is then demethylated to form pimeloyl-ACP. Pimeloyl-ACP is converted to biotin through the final four steps in the biotin bicyclic ring assembly, which are conserved among biotin-producing organisms. In B. subtilis, biotin is derived from pimeloyl-ACP formed by oxidative cleavage of long-chain acyl-ACPs. Some bacteria synthesize biotin from pimeloyl-CoA derived from pimelate. Biotin is covalently attached to biotin-dependent carboxylase by biotin protein ligase, also known as holocarboxylase synthase in mammals, to form an active holocarboxylase. After degradation of the biotinylated carboxylase into biocytin, it is further degraded by biotinidase to release free biotin, which is recycled in holocarboxylase synthesis. Biotin is catabolized by beta-oxidation of the valeric acid side chain or oxidation of sulfur in the heterocyclic ring.

Biotin biosynthesis, pimeloyl-ACP/CoA => biotin (module M00123, complete in this genome)
1. Pimeloyl-[acyl-carrier protein] => 8-Amino-7-oxononanoate. Pimeloyl-[acyl-carrier protein] + L-Alanine <=> 8-Amino-7-oxononanoate + Acyl-carrier protein + CO2 (R10124, EC 2.3.1.47). Catalysed by 8-amino-7-oxononanoate synthase: BCM27_15240.
2. New starting compound: Pimeloyl-CoA => 8-Amino-7-oxononanoate. Pimeloyl-CoA + L-Alanine <=> 8-Amino-7-oxononanoate + CoA + CO2 (R03210, EC 2.3.1.47). Catalysed by 8-amino-7-oxononanoate synthase: BCM27_15240.
3. 8-Amino-7-oxononanoate => 7,8-Diaminononanoate. S-Adenosyl-L-methionine + 8-Amino-7-oxononanoate <=> S-Adenosyl-4-methylthio-2-oxobutanoate + 7,8-Diaminononanoate (R03231, EC 2.6.1.62). Catalysed by adenosylmethionine---8-amino-7-oxononanoate aminotransferase: BCM27_15245.
4. 7,8-Diaminononanoate => Dethiobiotin. ATP + 7,8-Diaminononanoate + CO2 <=> ADP + Orthophosphate + Dethiobiotin (R03182, EC 6.3.3.3). Catalysed by dethiobiotin synthetase: BCM27_15235.
5. Dethiobiotin => Biotin. Dethiobiotin + Sulfur donor + 2 S-Adenosyl-L-methionine + 2 e- + 2 H+ <=> Biotin + 2 L-Methionine + 2 5'-Deoxyadenosine (R01078, EC 2.8.1.6). Catalysed by biotin synthase: BCM27_15230.

Further reactions
  Malonyl-[acp] methyl ester => 3-Ketoglutaryl-[acp] methyl ester. Malonyl-[acp] methyl ester + Malonyl-[acyl-carrier protein] <=> 3-Ketoglutaryl-[acp] methyl ester + CO2 + Acyl-carrier protein (R10115, EC 2.3.1.179). Catalysed by 3-oxoacyl-[acyl-carrier-protein] synthase II: BCM27_13270.
  3-Ketoglutaryl-[acp] methyl ester => 3-Hydroxyglutaryl-[acp] methyl ester. 3-Ketoglutaryl-[acp] methyl ester + NADPH + H+ <=> 3-Hydroxyglutaryl-[acp] methyl ester + NADP+ (R10116, EC 1.1.1.100). Catalysed by 3-oxoacyl-[acyl-carrier protein] reductase: BCM27_07980, BCM27_08090, BCM27_08840, BCM27_09480, BCM27_16300, BCM27_16320, BCM27_16345, BCM27_16640, BCM27_16645, BCM27_17740, BCM27_19180, BCM27_19785, BCM27_22955, BCM27_23405.
  Glutaryl-[acp] methyl ester => 3-Ketopimeloyl-[acp] methyl ester. Glutaryl-[acp] methyl ester + Malonyl-[acyl-carrier protein] <=> 3-Ketopimeloyl-[acp] methyl ester + CO2 + Acyl-carrier protein (R10119, EC 2.3.1.179). Catalysed by 3-oxoacyl-[acyl-carrier-protein] synthase II: BCM27_13270.
  3-Ketopimeloyl-[acp] methyl ester => 3-Hydroxypimeloyl-[acp] methyl ester. 3-Ketopimeloyl-[acp] methyl ester + NADPH + H+ <=> 3-Hydroxypimeloyl-[acp] methyl ester + NADP+ (R10120, EC 1.1.1.100). Catalysed by 3-oxoacyl-[acyl-carrier protein] reductase: BCM27_07980, BCM27_08090, BCM27_08840, BCM27_09480, BCM27_16300, BCM27_16320, BCM27_16345, BCM27_16640, BCM27_16645, BCM27_17740, BCM27_19180, BCM27_19785, BCM27_22955, BCM27_23405.
  8-Amino-7-(carboxyamino)nonanoate => Dethiobiotin. 8-Amino-7-(carboxyamino)nonanoate + ATP <=> Dethiobiotin + ADP + Orthophosphate (R12934, EC 6.3.3.3). Catalysed by dethiobiotin synthetase: BCM27_15235.
  Biotin => Biotinyl-5'-AMP. ATP + Biotin <=> Diphosphate + Biotinyl-5'-AMP (R01074, EC 6.3.4.15). Catalysed by BirA family transcriptional regulator, biotin operon repressor / biotin---[acetyl-CoA-carboxylase] ligase: BCM27_09600.
  Biotinyl-5'-AMP => Holo-[carboxylase]. Biotinyl-5'-AMP + Apo-[carboxylase] <=> AMP + Holo-[carboxylase] (R05145, EC 6.3.4.15). Catalysed by BirA family transcriptional regulator, biotin operon repressor / biotin---[acetyl-CoA-carboxylase] ligase: BCM27_09600.

Modules complete in this genome
  Biotin biosynthesis, pimeloyl-ACP/CoA => biotin (M00123)
